Selenocysteinyl-tRNA(Sec) biosynthesis in Vallicoccus soli

Class: Aminoacyl-tRNA biosynthesis. Proteins placed by automatic annotation (unreviewed entries).

Sub-pathway: L-seryl-tRNA(Sec) from L-serine and tRNA(Sec)
Step 1 of 1: serine--tRNA ligase (EC 6.1.1.11). Genes: serS (D5H78_13995, A0A3A3YXA4)
  tRNA(Ser) + L-serine + ATP = L-seryl-tRNA(Ser) + AMP + diphosphate + H(+) [RHEA:12292]
  tRNA(Sec) + L-serine + ATP = L-seryl-tRNA(Sec) + AMP + diphosphate + H(+) [RHEA:42580]

Sub-pathway: selenocysteinyl-tRNA(Sec) from L-seryl-tRNA(Sec) (bacterial route)
Step 1 of 1: L-seryl-tRNA(Sec) selenium transferase (EC 2.9.1.1). Genes: selA (D5H78_14730, A0A3A3YVI9)
  L-seryl-tRNA(Sec) + selenophosphate + H(+) = L-selenocysteinyl-tRNA(Sec) + phosphate [RHEA:22728]
